Monobactam biosynthesis - Mucilaginibacter gossypii
KEGG pathway mgos00261
Organism: Mucilaginibacter gossypii (Prokaryotes > Bacteria > Bacteroidota > Mucilaginibacter)
Derived from the reference map by orthology, which does not show that the pathway is active here.
Class: Metabolism > Biosynthesis of other secondary metabolites

Reactions
* L-Aspartate => 4-Phospho-L-aspartate. ATP + L-Aspartate <=> ADP + 4-Phospho-L-aspartate (R00480, EC 2.7.2.4). Catalysed by aspartate kinase: DIU38_002395, DIU38_007305, DIU38_015150.
* Sulfate => Adenylyl sulfate. ATP + Sulfate <=> Diphosphate + Adenylyl sulfate (R00529, EC 2.7.7.4). Catalysed by sulfate adenylyltransferase subunit 1: cysN (DIU38_000480); sulfate adenylyltransferase subunit 2: cysD (DIU38_000485).
* Pyruvate + L-Aspartate 4-semialdehyde => (2S,4S)-4-Hydroxy-2,3,4,5-tetrahydrodipicolinate. L-Aspartate 4-semialdehyde + Pyruvate <=> (2S,4S)-4-Hydroxy-2,3,4,5-tetrahydrodipicolinate + H2O (R10147, EC 4.3.3.7). Catalysed by 4-hydroxy-tetrahydrodipicolinate synthase: DIU38_018045, DIU38_020575.
* (2S,4S)-4-Hydroxy-2,3,4,5-tetrahydrodipicolinate => 2,3,4,5-Tetrahydrodipicolinate. 2,3,4,5-Tetrahydrodipicolinate + NAD+ + H2O <=> (2S,4S)-4-Hydroxy-2,3,4,5-tetrahydrodipicolinate + NADH + H+ (R04198, EC 1.17.1.8). Catalysed by 4-hydroxy-tetrahydrodipicolinate reductase: dapB (DIU38_031775).
* (2S,4S)-4-Hydroxy-2,3,4,5-tetrahydrodipicolinate => 2,3,4,5-Tetrahydrodipicolinate. 2,3,4,5-Tetrahydrodipicolinate + NADP+ + H2O <=> (2S,4S)-4-Hydroxy-2,3,4,5-tetrahydrodipicolinate + NADPH + H+ (R04199, EC 1.17.1.8). Catalysed by 4-hydroxy-tetrahydrodipicolinate reductase: dapB.

Other genes on the map
* DIU38_019740: aspartate-semialdehyde dehydrogenase [K00133; EC 1.2.1.11]
